Interactome of polycomb repressive complex 2 (PRC2)
Organism: Pan troglodytes. WikiPathways WP2916.
This pathway was inferred from Homo sapiens pathway WP2916.gpml (WP2916_r137757) with a 100.0% conversion rate.
Classified as: regulatory pathway

A proposed interactome of Polycomb repressive complex 2 (PRC2), based on proteomics. PRC2 has histone methyltransferase activity and primarily trimethylates histone H3 on lysine 27, a mark of transcriptionally silent chromatin, and is required for initial targeting of genomic region (PRC Response Elements or PRE) to be silenced.
Based on figure 1B in Shen et al.

Interactions (the order is not curated; it follows the arrows of the diagram):
1. RBBP7 -- EZH2
2. RBBP7 -- EED
3. EZH2 -- TRIM35
4. EZH2 -- MORC3
5. EZH2 -- SETX
6. EZH2 -- JARID2
7. TRIM35 -- JARID2
8. MORC3 -- JARID2
9. SETX -- JARID2
10. EED -- TRIM35
11. EED -- STK38
12. EED -- MORC3
13. EED -- SETX
14. EED -- JARID2
15. STK38 -- EZH2
16. STK38 -- JARID2
17. AEBP2 -- JARID2
18. MTF2 -- TRIM35
19. MTF2 -- STK38
20. MTF2 -- EZH1
21. MTF2 -- EED
22. MTF2 -- RBBP4
23. MTF2 -- SUZ12
24. MTF2 -- ELL
25. EZH1 -- STK38
26. EZH1 -- JARID2
27. RBBP4 -- JARID2
28. SUZ12 -- JARID2
29. ELL -- JARID2
30. BCLAF1 -- JARID2
31. BCLAF1 -- THRAP3 (PMID 18794151)
32. THRAP3 -- JARID2

Genes and proteins (16): MTF2, ELL, JARID2, TRIM35, STK38, THRAP3, BCLAF1, SETX, MORC3, RBBP7, AEBP2, EZH2, EED, SUZ12, EZH1, RBBP4

References:
- Shen X et al. (2009) Jumonji modulates polycomb activity and self-renewal versus differentiation of stem cells. Cell. PMID 20064376
- Bracken CP et al. (2008) Regulation of cyclin D1 RNA stability by SNIP1. Cancer Res. PMID 18794151